A KEGG organism pathway
Organism: Myotis yumanensis (Yuma myotis) (Eukaryotes > Animals > Mammals > Chiroptera)
Projected from a reference pathway through KEGG orthologs, so not all of it need apply to this organism.

[Genes]
* DPP4 (139015283): dipeptidyl-peptidase 4 [K01278; EC 3.4.14.5]
* PRCP (139017390): lysosomal Pro-X carboxypeptidase [K01285; EC 3.4.16.2]
* CPB1 (139003729): carboxypeptidase B [K01291; EC 3.4.17.2]
* CPA2 (139016197): carboxypeptidase A2 [K01298; EC 3.4.17.15]
* CPB2 (139006665): carboxypeptidase B2 [K01300; EC 3.4.17.20]
* 139016271: trypsin [K01312; EC 3.4.21.4]
* PRSS2 (139016273): trypsin [K01312; EC 3.4.21.4]
* 139002966: pancreatic endopeptidase E [K01345; EC 3.4.21.70]
* 139002901: pancreatic elastase II [K01346; EC 3.4.21.71]
* MME (139004165): neprilysin [K01389; EC 3.4.24.11]
* MEP1A (139012459): meprin A [K01395; EC 3.4.24.18]
* FXYD2 (139017549): sodium/potassium-transporting ATPase subunit gamma (FXYD domain-containing ion transport regulator 2) [K01538]
* ATP1A1 (138995867): sodium/potassium-transporting ATPase subunit alpha [K01539; EC 7.2.2.13]
* 138996038: sodium/potassium-transporting ATPase subunit alpha [K01539; EC 7.2.2.13]
* ATP1A4 (138996348): sodium/potassium-transporting ATPase subunit alpha [K01539; EC 7.2.2.13]
* ATP1A3 (138996712): sodium/potassium-transporting ATPase subunit alpha [K01539; EC 7.2.2.13]
* ATP1B2 (138994118): sodium/potassium-transporting ATPase subunit beta [K01540]
* ATP1B1 (138996013): sodium/potassium-transporting ATPase subunit beta [K01540]
* ATP1B3 (139022403): sodium/potassium-transporting ATPase subunit beta [K01540]
* KCNE3 (139018202): potassium voltage-gated channel Isk-related subfamily E member 3 [K04897]
* KCNK5 (139012537): potassium channel subfamily K member 5 [K04916]
* KCNQ1 (139018555): potassium voltage-gated channel KQT-like subfamily member 1 [K04926]
* KCNN4 (138999910): potassium intermediate/small conductance calcium-activated channel subfamily N member 4 [K04945]
* KCNJ13 (139015114): potassium inwardly-rectifying channel subfamily J member 13 [K05006]
* SLC6A19 (139008587): solute carrier family 6 (neurotransmitter transporter) member 19 [K05334]
* SLC1A1 (139021227): excitatory amino acid transporter 3 [K05612]
* SLC1A5 (138999490): solute carrier family 1 (neutral amino acid transporter), member 5 [K05616]
* SLC8A2 (138999859): (RefSeq) sodium\/calcium exchanger 2 isoform X1 [K05849]
* SLC8A3 (139012033): (RefSeq) sodium\/calcium exchanger 3 isoform X1 [K05849]
* SLC8A1 (139019843): (RefSeq) sodium\/calcium exchanger 1 isoform X1 [K05849]
* COL1A1 (138993971): (RefSeq) collagen alpha-1(I) chain [K06236]
* COL1A2 (139016354): (RefSeq) collagen alpha-2(I) chain [K06236]
* COL4A2 (139006076): (RefSeq) collagen alpha-2(IV) chain [K06237]
* COL4A1 (139006077): (RefSeq) collagen alpha-1(IV) chain [K06237]
* COL4A3 (139015067): (RefSeq) collagen alpha-3(IV) chain isoform X1 [K06237]
* COL4A4 (139015068): (RefSeq) collagen alpha-4(IV) chain [K06237]
* 138992387: LOW QUALITY PROTEIN: collagen alpha-4(VI) chain-like [K06238]
* COL6A6 (138992388): (RefSeq) collagen alpha-6(VI) chain [K06238]
* COL6A2 (139004203): (RefSeq) collagen alpha-2(VI) chain isoform X1 [K06238]
* COL6A1 (139004204): (RefSeq) collagen alpha-1(VI) chain [K06238]
* COL6A3 (139015135): (RefSeq) collagen alpha-3(VI) chain [K06238]
* COL6A5 (139022344): (RefSeq) collagen alpha-5(VI) chain [K06238]
* SLC3A2 (139018663): solute carrier family 3, member 2 [K06519]
* COL18A1 (139004209): (RefSeq) collagen alpha-1(XVIII) chain isoform X1 [K06823]
* COL17A1 (139021755): collagen type XVII alpha [K07603]
* COL9A2 (139003228): collagen type IX alpha [K08131]
* COL9A1 (139012396): collagen type IX alpha [K08131]
* COL9A3 (139013565): collagen type IX alpha [K08131]
* COL14A1 (138992991): collagen type XIV alpha [K08133]
* COL15A1 (139020973): collagen type XV alpha [K08135]
* SLC16A10 (139012251): MFS transporter, MCT family, solute carrier family 16 (monocarboxylic acid transporters), member 10 [K08187]
* CPA1 (139016859): carboxypeptidase A1 [K08779; EC 3.4.17.1]
* CPA3 (139002049): carboxypeptidase A3 [K08780; EC 3.4.17.1]
* CTRL (138997024): chymotrypsin-like protease [K09632; EC 3.4.21.-]
* SLC9A3 (139008595): solute carrier family 9 (sodium/hydrogen exchanger), member 3 [K12040]
* SLC7A8 (139017932): solute carrier family 7 (L-type amino acid transporter), member 8 [K13781]
* SLC7A9 (138997091): solute carrier family 7 (L-type amino acid transporter), member 9/15 [K13868]
* 139019600: solute carrier family 7 (L-type amino acid transporter), member 9/15 [K13868]
* SLC15A1 (139006114): solute carrier family 15 (oligopeptide transporter), member 1 [K14206]
* SLC38A2 (139007201): solute carrier family 38 (sodium-coupled neutral amino acid transporter), member 2 [K14207]
* SLC36A3 (139010093): (RefSeq) proton-coupled amino acid transporter 3 [K14209]
* SLC36A1 (139010302): (RefSeq) proton-coupled amino acid transporter 1 isoform X1 [K14209]
* 139010303: proton-coupled amino acid transporter 2-like isoform X1 [K14209]
* SLC36A4 (139017443): (RefSeq) neutral amino acid uniporter 4 isoform X1 [K14209]
* SLC3A1 (139019865): solute carrier family 3 (neutral and basic amino acid transporter), member 1 [K14210]
* ELN (139008970): elastin [K14211]
* COL13A1 (139021533): (RefSeq) collagen alpha-1(XIII) chain [K16617]
* COL7A1 (138992428): collagen type VII alpha [K16628]
* COL21A1 (139012415): collagen type XXI alpha [K16629]
* COL22A1 (138993013): collagen type XXII alpha [K16630]
* COL10A1 (139012101): collagen type X alpha [K19479]
* COL2A1 (139005569): (RefSeq) collagen alpha-1(II) chain [K19719]
* COL3A1 (139014850): (RefSeq) collagen alpha-1(III) chain [K19720]
* COL11A1 (138995535): (RefSeq) collagen alpha-1(XI) chain isoform X1 [K19721]
* COL24A1 (139002425): (RefSeq) collagen alpha-1(XXIV) chain [K19721]
* COL5A3 (139010918): (RefSeq) LOW QUALITY PROTEIN: collagen alpha-3(V) chain [K19721]
* COL11A2 (139012633): (RefSeq) LOW QUALITY PROTEIN: collagen alpha-2(XI) chain [K19721]
* COL5A2 (139014851): (RefSeq) collagen alpha-2(V) chain isoform X1 [K19721]
* COL5A1 (139020638): (RefSeq) LOW QUALITY PROTEIN: collagen alpha-1(V) chain [K19721]
* COL27A1 (139020987): (RefSeq) collagen alpha-1(XXVII) chain [K19721]
* COL8A2 (139001724): collagen type VIII alpha [K23455]
* COL8A1 (139003803): collagen type VIII alpha [K23455]
* COL28A1 (139016961): collagen type XXVIII alpha [K23619]
* COL19A1 (139012397): (RefSeq) collagen alpha-1(XIX) chain [K24340]
* COL23A1 (139010553): (RefSeq) collagen alpha-1(XXIII) chain [K24355]
* COL25A1 (139022421): (RefSeq) collagen alpha-1(XXV) chain [K24356]
* COL20A1 (139013555): collagen type XX alpha [K24357]

This pathway is Protein digestion and absorption - Myotis yumanensis (Yuma myotis).
KEGG pathway myum04974
Class: Organismal Systems > Digestive system

Protein is a dietary component essential for nutritional homeostasis in humans. Normally, ingested protein undergoes a complex series of degradative processes following the action of gastric, pancreatic and small intestinal enzymes. The result of this proteolytic activity is a mixture of amino acids and small peptides. Amino acids (AAs) are transported into the enterocyte (intestinal epithelial cell) by a variety of AA transporters that are specific for cationic (basic) AA, neutral AA, and anionic (acidic) AA. Small peptides are absorbed into enterocytes by the PEPT1 transporter. Inside enterocytes peptides are hydrolyzed, and the resulting amino acids are released together with those absorbed by AA transporters into blood via multiple, basolateral, AA transporters. Hydrolysis-resistant peptides, however, are transported out of the cells by a basolateral peptide transporter that has not been identified molecularly.
